Hopanoid biosynthesis in Nostoc punctiforme PCC 73102

Class: Secondary metabolite biosynthesis. Proteins placed by automatic annotation (unreviewed entries).

Other members. Genes: Npun_R6245 (B2IWZ4)
